AGORA2 Bifidobacterium scardovii JCM 12489: Methionine and cysteine metabolism
Organism: Bifidobacterium scardovii JCM 12489
20 reactions and 22 genes.

1. Methyltransferase (5MTHCYST), EC 2.1.1.-
   5 Methyltetrahydropteroyltri L glutamate + S-Adenosyl-L-homocysteine + H+ ⇌ S-Adenosyl-L-methionine + Tetrahydropteroyltri L glutamate  (cytosol)
   Genes: g.239975.CDS.1065
   MetaNetX MNXR29256

2. Adenosylhomocysteinase (AHC), EC 3.3.1.1
   S-Adenosyl-L-homocysteine + H2O ⇌ Adenosine + L-homocysteine  (cytosol)
   Genes: g.239975.CDS.802
   MetaNetX MNXR578

3. O-Acetyl-L-homoserine acetate-lyase (AHSERL3), EC 2.5.1.49
   O-Acetyl-L-homoserine + Reduced thioredoxin + thiosulfate(2-) ⇌ Acetate + H+ + L-homocysteine + Sulfite + Oxidized thioredoxin  (cytosol)
   Genes: g.239975.CDS.775 or g.239975.CDS.1179 or g.239975.CDS.2248
   MetaNetX MNXR93985

4. Cystathionine Beta-Synthase (CYSTS), EC 4.2.1.22
   L-homocysteine + L-serine → L-cystathionine + H2O  (cytosol)
   Genes: g.239975.CDS.2161 or g.239975.CDS.2161
   Rhea 10115; KEGG R01290; MetaNetX MNXR97019

5. Cystathionine G-Lyase (CYSTGL), EC 4.4.1.1
   L-cystathionine + H2O → 2-Oxobutanoate + L-cysteine + Ammonium  (cytosol)
   Genes: g.239975.CDS.168 or g.239975.CDS.2607
   Rhea 14008; KEGG R01001; MetaNetX MNXR97012

6. Cysteine Desulfhydrase (CYSDS), EC 4.4.1.1
   L-cysteine + H2O → Hydrogen sulfide + Ammonium + Pyruvate  (cytosol)
   Genes: g.239975.CDS.168 or g.239975.CDS.2607
   MetaNetX MNXR82085

7. O-acetylhomoserine (thiol)-lyase (AHSERL2), EC 2.5.1.49
   O-Acetyl-L-homoserine + Hydrogen sulfide → Acetate + H+ + L-homocysteine  (cytosol)
   Genes: g.239975.CDS.1179 or g.239975.CDS.775 or g.239975.CDS.2248
   MetaNetX MNXR30666

8. 5-MethyltetrahydrofolateL-homocysteine S-methyltransferase (METSr), EC 2.1.1.13
   5-Methyltetrahydrofolate + L-homocysteine ⇌ H+ + L-methionine + 5,6,7,8-Tetrahydrofolate  (cytosol)
   Genes: (g.239975.CDS.1043 or g.239975.CDS.1971) or (g.239975.CDS.1043 or g.239975.CDS.1971)
   MetaNetX MNXR3495

9. Methionine Adenosyltransferase (METAT), EC 2.5.1.6
   ATP + H2O + L-methionine → S-Adenosyl-L-methionine + phosphate + Diphosphate  (cytosol)
   Genes: g.239975.CDS.360
   Rhea 21083; KEGG R00177; MetaNetX MNXR101407

10. L-methionine-S-oxide reductase, reversible (METSOXR1r), EC 1.8.4.13, 1.8.4.14
   L-Methionine Sulfoxide + Reduced thioredoxin ⇌ H2O + L-methionine + Oxidized thioredoxin  (cytosol)
   Genes: g.239975.CDS.1669
   MetaNetX MNXR83306

11. 5 methyltetrahydropteroyltriglutamate homocysteine S methyltransferase (MTHPTGHM), EC 2.1.1.14
   5 Methyltetrahydropteroyltri L glutamate + L-homocysteine → L-methionine + Tetrahydropteroyltri L glutamate  (cytosol)
   Genes: g.239975.CDS.1065
   MetaNetX MNXR7613

12. O-succinylhomoserine lyase (H2S), irreversible (SHSL2), EC 4.2.99.9
   Hydrogen sulfide + O-Succinyl-L-homoserine → H+ + L-homocysteine + Succinate  (cytosol)
   Genes: g.239975.CDS.2248 or g.239975.CDS.775 or g.239975.CDS.1179
   MetaNetX MNXR32404

13. cystathionine b-lyase (CYSTL), EC 4.4.1.8
   L-cystathionine + H2O → L-homocysteine + Ammonium + Pyruvate  (cytosol)
   Genes: g.239975.CDS.620 or g.239975.CDS.210
   MetaNetX MNXR93712

14. S-adenosylhomocysteine nucleosidase reversible (AHCYSNS_r), EC 3.2.2.9
   S-Adenosyl-L-homocysteine + H2O ⇌ Adenine + S-Ribosyl-L-homocysteine  (cytosol)
   Genes: (g.239975.CDS.837 or g.239975.CDS.517) and (g.239975.CDS.837 or g.239975.CDS.517)
   MetaNetX MNXR579

15. S-ribosylhomocysteine cleavage enzyme (RHCCE), EC 4.4.1.21
   S-Ribosyl-L-homocysteine → 4,5-dihydroxy-2,3-pentanedione + L-homocysteine  (cytosol)
   Genes: g.239975.CDS.2479
   MetaNetX MNXR4623

16. homoserine O-trans-acetylase (HSERTA), EC 2.3.1.31
   Acetyl-CoA + L-homoserine ⇌ O-Acetyl-L-homoserine + CoA  (cytosol)
   Genes: g.239975.CDS.1644
   MetaNetX MNXR3046

17. homoserine O-succinyltransferase (HSST), EC 2.3.1.46
   L-homoserine + Succinyl-CoA → CoA + O-Succinyl-L-homoserine  (cytosol)
   Genes: g.239975.CDS.1290
   MetaNetX MNXR3051

18. 3-Mercaptolactate:NAD+ Oxidoreductase (MCLOR), EC 1.1.1.27
   3-Mercaptolactate + NAD+ ⇌ H+ + 3-mercaptopyruvate + NADH  (cytosol)
   Genes: g.239975.CDS.1945 or g.239975.CDS.2578
   MetaNetX MNXR69411

19. Sulfate reductase (SULFR), EC 1.8.2.1
   2 Ferrocytochrome C + 2 H+ + sulfate → 2 Ferricytochrome c + H2O + Sulfite  (cytosol)
   MetaNetX MNXR69925

20. L-Serine Ammonia-Lyase Ec:4.3.1.17 (r0060)
   L-serine → Ammonium + Pyruvate  (cytosol)
   Genes: g.239975.CDS.1986 and g.239975.CDS.1986
   MetaNetX MNXR84190